Organism: Holospora elegans E1. Proteins placed by automatic annotation (unreviewed entries).

Sub-pathway: AMP from ADP
Step 1 of 1: adenylate kinase (EC 2.7.4.3). Genes: adk (HE1_00359, A0A023DXY6)
  AMP + ATP = 2 ADP [RHEA:12973]

Pathway: AMP biosynthesis via salvage pathway (purine metabolism) in Holospora elegans E1.
